ABC transporters - Streptomyces profundus
KEGG pathway sprf02010
Organism: Streptomyces profundus (Prokaryotes > Bacteria > Actinomycetota > Streptomyces)
Genes are placed on KEGG's reference pathway by orthology. The organism may not use every step.
Class: Environmental Information Processing > Membrane transport

## Interactions and regulation (reference wiring, genes placed by orthology)
  Orthophosphate is linked to the complex of pstB/K4G22_27970 [pstB] + pstC/pstA + pstC + pstS/K4G22_04950 [pstS]/K4G22_27960 [pstS] (relation type not given).
  Teichoic acid is linked to the complex of K4G22_28575 [tagH] + K4G22_28570 [tagG] (relation type not given).
  Taurine is linked to K4G22_27845 [tauC] (relation type not given).
  Alkanesulfonate is linked to the complex of K4G22_25225 [ssuB] group (K4G22_25225 [ssuB], K4G22_26140 [ssuB], K4G22_27840 [ssuB], K4G22_30150 [ssuB]) + K4G22_25220 [ssuC]/K4G22_26145 [ssuC] + K4G22_25230 [ssuA]/K4G22_26150 [ssuA]/K4G22_30020 [ssuA] (relation type not given).
  Phthalate is linked to K4G22_30160 [ophG] (relation type not given).
  Oleandomycin is linked to the complex of K4G22_03190 [oleC4] + K4G22_03185 [oleC5] (relation type not given).
  Spermidine/Putrescine is linked to K4G22_30080 [potA] (relation type not given).
  Thiamine is linked to the complex of K4G22_24085 [thiQ] + K4G22_24080 [thiP] + K4G22_24075 [thiB] (relation type not given).
  Fe3+ is linked to the complex of K4G22_02780 [afuC]/K4G22_11135 [afuC]/K4G22_21425 [afuC] + K4G22_02770 [afuB]/K4G22_11140 [afuB]/K4G22_30075 [afuB] + K4G22_02775 [afuA]/K4G22_11145 [afuA]/K4G22_30085 [afuA] (relation type not given).
  Molybdate is linked to the complex of K4G22_08935 [modB] + modA (relation type not given).
  L-Glutamate is linked to the complex of K4G22_24505 [gluA] + K4G22_24490 [gluD] + K4G22_24495 [gluC] + K4G22_24500 [gluB] (relation type not given).
  Mannopine is linked to the complex of K4G22_06700 [attB] + K4G22_06705 [attA2] (relation type not given).
  Maltose/Maltodextrin is linked to ugpC/K4G22_03045 [msmX]/K4G22_24135 [msmX] (relation type not given).
  Betaine/Choline/L-Proline is linked to the complex of K4G22_30100 [proV] + K4G22_30105 [proW] + K4G22_10260 [proX]/K4G22_30110 [proX] (relation type not given).
  Betaine/Choline/L-Proline is linked to the complex of K4G22_16565 [opuA] + K4G22_16555 [opuBD]/K4G22_16560 [opuBD] + K4G22_16550 [opuC] (relation type not given).
  Galactose oligosaccharide/Cyclomaltodextrin/Maltodextrin is linked to the complex of ugpC/K4G22_03045 [msmX]/K4G22_24135 [msmX] + K4G22_05800 [ganQ] + K4G22_05805 [ganP] + K4G22_05810 [cycB] (relation type not given).
  L-Valine/L-Leucine/L-Isoleucine is linked to the complex of K4G22_04715 [livF]/K4G22_15540 [livF]/K4G22_28130 [livF] + K4G22_04720 [livG]/K4G22_15535 [livG]/K4G22_28135 [livG] + K4G22_04725 [livM]/K4G22_15530 [livM]/K4G22_28145 [livM] + K4G22_04730 [livH]/K4G22_15525 [livH]/K4G22_28150 [livH] + K4G22_04735 [livK]/K4G22_15520 [livK]/K4G22_28140 [livK] (relation type not given).
  Melibiose/Raffinose/Isomaltotriose is linked to the complex of ugpC/K4G22_03045 [msmX]/K4G22_24135 [msmX] + K4G22_02565 [msmG] + K4G22_02560 [msmF] + K4G22_02555 [msmE] (relation type not given).
  Mannitol/D-Sorbitol is linked to the complex of ugpC/K4G22_03045 [msmX]/K4G22_24135 [msmX] + K4G22_25925 [smoG] + K4G22_25920 [smoF] + K4G22_25915 [smoE] (relation type not given).
  D-Methionine is linked to the complex of K4G22_01765 [metN] + K4G22_01760 [metI] + K4G22_01755 [metQ] (relation type not given).
  Urea is linked to the complex of urtE + urtD + urtC + urtB + urtA/K4G22_03400 [urtA] (relation type not given).
  Sucrose/Maltose/alpha,alpha-Trehalose is linked to the complex of K4G22_19100 [aglE] + ugpC/K4G22_03045 [msmX]/K4G22_24135 [msmX] + K4G22_19090 [aglG] + K4G22_19095 [aglF] (relation type not given).
  Aldotetraouronic acid is linked to the complex of K4G22_24205 [lplC] + K4G22_24200 [lplB] + K4G22_24195 [lplA] (relation type not given).
  Oligopeptide is linked to the complex of K4G22_22405 [oppF]/K4G22_09180 [oppF]/K4G22_09210 [oppF] + K4G22_09185 [oppD]/K4G22_09215 [oppD]/K4G22_30380 [oppD] + K4G22_09190 [oppC]/K4G22_09220 [oppC] + K4G22_09195 [oppB]/K4G22_09225 [oppB] + K4G22_09200 [oppA]/K4G22_09230 [oppA] (relation type not given).
  alpha,alpha-Trehalose/Maltose is linked to the complex of K4G22_05935 [thuG] + K4G22_05930 [thuF] + K4G22_05925 [thuE]/K4G22_12700 [thuE] (relation type not given).
  N-Acetyl-D-glucosamine is linked to the complex of K4G22_25000 [ngcG] + K4G22_24995 [ngcF] + ngcE (relation type not given).
  Glutathione is linked to the complex of K4G22_03265 [gsiA]/K4G22_13035 [gsiA] + K4G22_13030 [gsiD] + K4G22_13020 [gsiB] (relation type not given).
  Cellobiose is linked to the complex of ugpC/K4G22_03045 [msmX]/K4G22_24135 [msmX] + K4G22_19985 [cebG]/K4G22_29000 [cebG] + K4G22_19990 [cebF]/K4G22_28995 [cebF] + K4G22_19995 [cebE]/K4G22_28990 [cebE] (relation type not given).
  alpha-1,5-L-Arabinobiose/alpha-1,5-L-Arabinotriose/alpha-1,5-L-Arabinotetraose is linked to ugpC/K4G22_03045 [msmX]/K4G22_24135 [msmX] (relation type not given).
  Chitobiose is linked to the complex of K4G22_04810 [dasC]/K4G22_06540 [dasC]/K4G22_08460 [dasC] + K4G22_04815 [dasB]/K4G22_06535 [dasB]/K4G22_08465 [dasB] + K4G22_04820 [dasA]/K4G22_06530 [dasA]/K4G22_08470 [dasA] + ugpC/K4G22_03045 [msmX]/K4G22_24135 [msmX] (relation type not given).
  Xylobiose is linked to the complex of K4G22_22275 [bxlG] + K4G22_22280 [bxlF] + K4G22_22285 [bxlE] (relation type not given).
  Coelichelin/Fe-enterobactin is linked to the complex of K4G22_23275 [fepB] group (K4G22_23275 [fepB], K4G22_26660 [desE], K4G22_03095 [fagD], K4G22_17245 [fagD], K4G22_20065 [fagD], K4G22_22545 [fagD], K4G22_23405 [fagD]) + K4G22_03090 [fepD] group (K4G22_03090 [fepD], K4G22_17260 [fepD], K4G22_20080 [fepD], K4G22_22535 [fepD], K4G22_23265 [fepD], K4G22_23400 [fepD]) + K4G22_03080 [fepC] group (K4G22_03080 [fepC], K4G22_17250 [fepC], K4G22_20070 [fepC], K4G22_23255 [fepC], K4G22_23390 [fepC]) + K4G22_03085 [fepG] group (K4G22_03085 [fepG], K4G22_17255 [fepG], K4G22_18640 [fepG], K4G22_22540 [fepG], K4G22_23260 [fepG], K4G22_23395 [fepG]) (relation type not given).
  D-Glucose/D-Mannose is linked to the complex of ugpC/K4G22_03045 [msmX]/K4G22_24135 [msmX] + K4G22_20180 [gtsC] + K4G22_20185 [gtsB] + K4G22_20190 [gtsA] (relation type not given).
  Adenosine/Inosine/Uridine is linked to the complex of K4G22_10125 [bmpA] + K4G22_10110 [nupC] + K4G22_10120 [nupA] + K4G22_10115 [nupB] (relation type not given).
  Zinc cation is linked to the complex of K4G22_22055 [znuC] + K4G22_22050 [znuB] + K4G22_22060 [znuA] (relation type not given).
  D-Xylose is linked to the complex of K4G22_20205 [xylG]/K4G22_25015 [xylG]/K4G22_29155 [xylG] + K4G22_20210 [xylH]/K4G22_25020 [xylH]/K4G22_29160 [xylH] + K4G22_20200 [xylF]/K4G22_25010 [xylF]/K4G22_29150 [xylF] (relation type not given).
  AI-2/D-Ribose/D-Xylose is linked to the complex of K4G22_02805 [rbsA]/K4G22_28665 [rbsA] + K4G22_02810 [rbsC] group (K4G22_02810 [rbsC], K4G22_02815 [rbsC], K4G22_11060 [rbsC], K4G22_28200 [rbsC], K4G22_28670 [rbsC]) + K4G22_02820 [rbsB] group (K4G22_02820 [rbsB], K4G22_06340 [rbsB], K4G22_11055 [rbsB], K4G22_28195 [rbsB], K4G22_28675 [rbsB]) (relation type not given).
  Biotin is linked to K4G22_21085 [bioY] (relation type not given).
  D-Rhamnose is linked to the complex of K4G22_30610 [rhaT] + K4G22_30600 [rhaQ] + K4G22_30605 [rhaP] + rhaS (relation type not given).
  Biotin is linked to the complex of K4G22_22930 [ecfT]/K4G22_26970 [ecfT] + K4G22_21085 [bioY] (relation type not given).

## Genes
  K4G22_27845: ABC transporter permease [K15552]
  K4G22_25230: ABC transporter substrate-binding protein [K15553]
  K4G22_26150: ABC transporter substrate-binding protein [K15553]
  K4G22_30020: ABC transporter substrate-binding protein [K15553]
  K4G22_25220: ABC transporter permease [K15554]
  K4G22_26145: ABC transporter permease [K15554]
  K4G22_25225: ABC transporter ATP-binding protein [K15555; EC 7.6.2.14]
  K4G22_26140: ABC transporter ATP-binding protein [K15555; EC 7.6.2.14]
  K4G22_27840: ABC transporter ATP-binding protein [K15555; EC 7.6.2.14]
  K4G22_30150: ABC transporter ATP-binding protein [K15555; EC 7.6.2.14]
  K4G22_30160: ABC transporter permease subunit [K15557]
  modA (K4G22_08930): (GenBank) molybdate ABC transporter substrate-binding protein [K02020]
  K4G22_08935: ABC transporter permease [K02018]
  K4G22_02775: extracellular solute-binding protein [K02012]
  K4G22_11145: extracellular solute-binding protein [K02012]
  K4G22_30085: extracellular solute-binding protein [K02012]
  K4G22_02770: iron ABC transporter permease [K02011]
  K4G22_11140: iron ABC transporter permease [K02011]
  K4G22_30075: iron ABC transporter permease [K02011]
  K4G22_02780: ABC transporter ATP-binding protein [K02010; EC 7.2.2.7]
  K4G22_11135: ABC transporter ATP-binding protein [K02010; EC 7.2.2.7]
  K4G22_21425: ABC transporter ATP-binding protein [K02010; EC 7.2.2.7]
  K4G22_24075: thiamine ABC transporter substrate-binding protein [K02064]
  K4G22_24080: iron ABC transporter permease [K02063]
  K4G22_24085: ABC transporter ATP-binding protein [K02062; EC 7.6.2.15]
  K4G22_30080: ABC transporter ATP-binding protein [K11072; EC 7.6.2.11]
  K4G22_06700: ABC transporter permease subunit [K11078]
  K4G22_06705: ABC transporter permease [K11079]
  K4G22_10260: glycine/betaine ABC transporter substrate-binding protein [K02002]
  K4G22_30110: glycine betaine ABC transporter substrate-binding protein [K02002]
  K4G22_30105: proline/glycine betaine ABC transporter permease [K02001]
  K4G22_30100: glycine betaine/L-proline ABC transporter ATP-binding protein [K02000; EC 7.6.2.9]
  K4G22_16550: ABC transporter substrate-binding protein [K05845]
  K4G22_16555: ABC transporter permease [K05846]
  K4G22_16560: ABC transporter permease [K05846]
  K4G22_16565: betaine/proline/choline family ABC transporter ATP-binding protein [K05847; EC 7.6.2.9]
  K4G22_03045: ABC transporter ATP-binding protein [K10112; EC 7.5.2.-]
  ugpC (K4G22_11730): (GenBank) sn-glycerol-3-phosphate ABC transporter ATP-binding protein UgpC [K10112; EC 7.5.2.-]
  K4G22_24135: ABC transporter ATP-binding protein [K10112; EC 7.5.2.-]
  K4G22_05810: extracellular solute-binding protein [K15770]
  K4G22_05805: sugar ABC transporter permease [K15771]
  K4G22_05800: carbohydrate ABC transporter permease [K15772]
  K4G22_02555: ABC transporter substrate-binding protein [K10117]
  K4G22_02560: sugar ABC transporter permease [K10118]
  K4G22_02565: carbohydrate ABC transporter permease [K10119]
  K4G22_25915: sugar ABC transporter substrate-binding protein [K10227]
  K4G22_25920: sugar ABC transporter permease [K10228]
  K4G22_25925: carbohydrate ABC transporter permease [K10229]
  K4G22_19100: ABC transporter substrate-binding protein [K10232]
  K4G22_19095: sugar ABC transporter permease [K10233]
  K4G22_19090: carbohydrate ABC transporter permease [K10234]
  K4G22_24195: extracellular solute-binding protein [K17318]
  K4G22_24200: ABC transporter permease subunit [K17319]
  K4G22_24205: carbohydrate ABC transporter permease [K17320]
  K4G22_05925: ABC transporter substrate-binding protein [K10236]
  K4G22_12700: extracellular solute-binding protein [K10236]
  K4G22_05930: sugar ABC transporter permease [K10237]
  K4G22_05935: carbohydrate ABC transporter permease [K10238]
  ngcE (K4G22_24990): (GenBank) N-acetylglucosamine/diacetylchitobiose ABC transporter substrate-binding protein [K10200]
  K4G22_24995: sugar ABC transporter permease [K10201]
  K4G22_25000: carbohydrate ABC transporter permease [K10202]
  K4G22_19995: ABC transporter substrate-binding protein [K10240]
  K4G22_28990: extracellular solute-binding protein [K10240]
  K4G22_19990: sugar ABC transporter permease [K10241]
  K4G22_28995: sugar ABC transporter permease [K10241]
  K4G22_19985: carbohydrate ABC transporter permease [K10242]
  K4G22_29000: carbohydrate ABC transporter permease [K10242]
  K4G22_04820: sugar ABC transporter substrate-binding protein [K17329]
  K4G22_06530: extracellular solute-binding protein [K17329]
  K4G22_08470: extracellular solute-binding protein [K17329]
  K4G22_04815: sugar ABC transporter permease [K17330]
  K4G22_06535: sugar ABC transporter permease [K17330]
  K4G22_08465: sugar ABC transporter permease [K17330]
  K4G22_04810: carbohydrate ABC transporter permease [K17331]
  K4G22_06540: carbohydrate ABC transporter permease [K17331]
  K4G22_08460: carbohydrate ABC transporter permease [K17331]
  K4G22_22285: extracellular solute-binding protein [K17326]
  K4G22_22280: sugar ABC transporter permease [K17327]
  K4G22_22275: carbohydrate ABC transporter permease [K17328]
  K4G22_22705: sugar-binding protein [K10546]
  K4G22_22695: sugar ABC transporter permease [K10547]
  K4G22_22700: ATP-binding cassette domain-containing protein [K10548; EC 7.5.2.-]
  K4G22_10125: BMP family ABC transporter substrate-binding protein [K07335]
  K4G22_10115: ABC transporter permease [K23535]
  K4G22_10110: ABC transporter permease [K23536]
  K4G22_10120: ABC transporter ATP-binding protein [K23537]
  K4G22_20190: ABC transporter substrate-binding protein [K17315]
  K4G22_20185: sugar ABC transporter permease [K17316]
  K4G22_20180: carbohydrate ABC transporter permease [K17317]
  K4G22_02820: substrate-binding domain-containing protein [K10439]
  K4G22_06340: sugar ABC transporter substrate-binding protein [K10439]
  K4G22_11055: substrate-binding domain-containing protein [K10439]
  K4G22_28195: ABC transporter substrate-binding protein [K10439]
  K4G22_28675: substrate-binding domain-containing protein [K10439]
  K4G22_02810: ABC transporter permease [K10440]
  K4G22_02815: ABC transporter permease [K10440]
  K4G22_11060: ABC transporter permease [K10440]
  K4G22_28200: ABC transporter permease [K10440]
  K4G22_28670: ABC transporter permease [K10440]
  K4G22_02805: sugar ABC transporter ATP-binding protein [K10441; EC 7.5.2.7]
  K4G22_28665: sugar ABC transporter ATP-binding protein [K10441; EC 7.5.2.7]
  rbsD (K4G22_11045): (GenBank) D-ribose pyranase [K06726; EC 5.4.99.62]
  K4G22_20200: substrate-binding domain-containing protein [K10543]
  K4G22_25010: substrate-binding domain-containing protein [K10543]
  K4G22_29150: substrate-binding domain-containing protein [K10543]
  K4G22_20210: sugar ABC transporter permease [K10544]
  K4G22_25020: sugar ABC transporter permease [K10544]
  K4G22_29160: sugar ABC transporter permease [K10544]
  K4G22_20205: ATP-binding cassette domain-containing protein [K10545; EC 7.5.2.10]
  K4G22_25015: ATP-binding cassette domain-containing protein [K10545; EC 7.5.2.10]
  K4G22_29155: ATP-binding cassette domain-containing protein [K10545; EC 7.5.2.10]
  rhaS (K4G22_30595): (GenBank) rhamnose ABC transporter substrate-binding protein [K10559]
  K4G22_30605: ABC transporter permease [K10560]
  K4G22_30600: ABC transporter permease [K10561]
  K4G22_30610: sugar ABC transporter ATP-binding protein [K10562; EC 7.5.2.-]
  K4G22_04950: substrate-binding domain-containing protein [K02040]
  pstS (K4G22_12410): (GenBank) phosphate ABC transporter substrate-binding protein PstS [K02040]
  pstS (K4G22_17225): (GenBank) phosphate ABC transporter substrate-binding protein PstS [K02040]
  K4G22_27960: phosphate ABC transporter substrate-binding protein [K02040]
  pstC (K4G22_12405): (GenBank) phosphate ABC transporter permease subunit PstC [K02037]
  pstC (K4G22_17220): (GenBank) phosphate ABC transporter permease subunit PstC [K02037]
  pstC (K4G22_27965): (GenBank) phosphate ABC transporter permease subunit PstC [K02037, K02038]
  pstA (K4G22_12400): (GenBank) phosphate ABC transporter permease PstA [K02038]
  pstA (K4G22_17215): (GenBank) phosphate ABC transporter permease PstA [K02038]
  pstB (K4G22_12395): (GenBank) phosphate ABC transporter ATP-binding protein PstB [K02036; EC 7.3.2.1]
  pstB (K4G22_17210): (GenBank) phosphate ABC transporter ATP-binding protein PstB [K02036; EC 7.3.2.1]
  K4G22_27970: ATP-binding cassette domain-containing protein [K02036; EC 7.3.2.1]
  K4G22_24500: glutamate ABC transporter substrate-binding protein [K10005]
  K4G22_24495: amino acid ABC transporter permease [K10006]
  K4G22_24490: amino acid ABC transporter permease [K10007]
  K4G22_24505: amino acid ABC transporter ATP-binding protein [K10008; EC 7.4.2.1]
  K4G22_04735: branched-chain amino acid ABC transporter substrate-binding protein [K01999]
  K4G22_15520: amino acid ABC transporter substrate-binding protein [K01999]
  K4G22_28140: ABC transporter substrate-binding protein [K01999]
  K4G22_04730: branched-chain amino acid ABC transporter permease [K01997]
  K4G22_15525: branched-chain amino acid ABC transporter permease [K01997]
  K4G22_28150: branched-chain amino acid ABC transporter permease [K01997]
  K4G22_04725: branched-chain amino acid ABC transporter permease [K01998]
  K4G22_15530: branched-chain amino acid ABC transporter permease [K01998]
  K4G22_28145: branched-chain amino acid ABC transporter permease [K01998]
  K4G22_04720: ABC transporter ATP-binding protein [K01995]
  K4G22_15535: ABC transporter ATP-binding protein [K01995]
  K4G22_28135: ABC transporter ATP-binding protein [K01995]
  K4G22_04715: ABC transporter ATP-binding protein [K01996]
  K4G22_15540: ABC transporter ATP-binding protein [K01996]
  K4G22_28130: ABC transporter ATP-binding protein [K01996]
  K4G22_01755: MetQ/NlpA family ABC transporter substrate-binding protein [K02073]
  K4G22_01760: ABC transporter permease [K02072]
  K4G22_01765: ATP-binding cassette domain-containing protein [K02071]
  urtA (K4G22_03395): (GenBank) urea ABC transporter substrate-binding protein [K11959]
  K4G22_03400: substrate-binding domain-containing protein [K11959]
  urtB (K4G22_03390): (GenBank) urea ABC transporter permease subunit UrtB [K11960]
  urtC (K4G22_03385): (GenBank) urea ABC transporter permease subunit UrtC [K11961]
  urtD (K4G22_03380): (GenBank) urea ABC transporter ATP-binding protein UrtD [K11962]
  urtE (K4G22_03375): (GenBank) urea ABC transporter ATP-binding subunit UrtE [K11963]
  K4G22_09200: ABC transporter substrate-binding protein [K15580]
  K4G22_09230: ABC transporter substrate-binding protein [K15580]
  K4G22_09195: ABC transporter permease [K15581]
  K4G22_09225: ABC transporter permease [K15581]
  K4G22_09190: ABC transporter permease [K15582]
  K4G22_09220: ABC transporter permease [K15582]
  K4G22_09185: ABC transporter ATP-binding protein [K15583]
  K4G22_09215: ABC transporter ATP-binding protein [K15583]
  K4G22_22405: ABC transporter ATP-binding protein [K10823]
  K4G22_30380: ABC transporter ATP-binding protein [K15583]
  K4G22_09180: dipeptide ABC transporter ATP-binding protein [K10823]
  K4G22_09210: dipeptide ABC transporter ATP-binding protein [K10823]
  K4G22_13020: ABC transporter family substrate-binding protein [K13889]
  K4G22_13030: ABC transporter permease [K13891]
  K4G22_03265: ABC transporter ATP-binding protein [K13892]
  K4G22_13035: ABC transporter ATP-binding protein [K13892]
  K4G22_23275: ABC transporter substrate-binding protein [K23185]
  K4G22_26660: ABC transporter substrate-binding protein [K25287]
  K4G22_03095: iron-siderophore ABC transporter substrate-binding protein [K25286]
  K4G22_17245: iron-siderophore ABC transporter substrate-binding protein [K25286]
  K4G22_20065: ABC transporter substrate-binding protein [K25286]
  K4G22_22545: ABC transporter substrate-binding protein [K25286]
  K4G22_23405: iron-siderophore ABC transporter substrate-binding protein [K25286]
  K4G22_03090: iron ABC transporter permease [K23186]
  K4G22_17260: iron ABC transporter permease [K23186]
  K4G22_20080: iron chelate uptake ABC transporter family permease subunit [K23186]
  K4G22_22535: iron ABC transporter permease [K23186]
  K4G22_23265: iron chelate uptake ABC transporter family permease subunit [K23186]
  K4G22_23400: iron ABC transporter permease [K23186]
  K4G22_03085: iron chelate uptake ABC transporter family permease subunit [K23187]
  K4G22_17255: iron ABC transporter permease [K23187]
  K4G22_18640: iron ABC transporter permease [K23187]
  K4G22_22540: iron chelate uptake ABC transporter family permease subunit [K23187]
  K4G22_23260: iron chelate uptake ABC transporter family permease subunit [K23187]
  K4G22_23395: iron ABC transporter permease [K23187]
  K4G22_03080: ABC transporter ATP-binding protein [K23188; EC 7.2.2.17, 7.2.2.-]
  K4G22_17250: ABC transporter ATP-binding protein [K23188; EC 7.2.2.17, 7.2.2.-]
  K4G22_20070: ABC transporter ATP-binding protein [K23188; EC 7.2.2.17, 7.2.2.-]
  K4G22_23255: ABC transporter ATP-binding protein [K23188; EC 7.2.2.17, 7.2.2.-]
  K4G22_23390: ABC transporter ATP-binding protein [K23188; EC 7.2.2.17, 7.2.2.-]
  K4G22_22060: metal ABC transporter substrate-binding protein [K09815]
  K4G22_22050: metal ABC transporter permease [K09816]
  K4G22_22055: ATP-binding cassette domain-containing protein [K09817; EC 7.2.2.20]
  K4G22_21085: biotin transporter BioY [K03523]
  K4G22_22930: energy-coupling factor transporter transmembrane protein EcfT [K16785]
  K4G22_26970: energy-coupling factor transporter transmembrane protein EcfT [K16785]
  K4G22_28570: ABC transporter permease [K09692]
  K4G22_28575: ABC transporter ATP-binding protein [K09693; EC 7.5.2.4]
  K4G22_03185: ABC transporter permease [K18233]
  K4G22_03190: ATP-binding cassette domain-containing protein [K18232]
  ftsX (K4G22_19140): (GenBank) permease-like cell division protein FtsX [K09811]
  ftsE (K4G22_19135): (GenBank) cell division ATP-binding protein FtsE [K09812]
  K4G22_00780: ABC transporter ATP-binding protein/permease [K14698; EC 7.-.-.-]
  K4G22_30675: ABC transporter ATP-binding protein/permease [K14698; EC 7.-.-.-]
  K4G22_00785: ABC transporter ATP-binding protein/permease [K14699; EC 7.-.-.-]
  K4G22_30670: ABC transporter ATP-binding protein/permease [K14699; EC 7.-.-.-]
  K4G22_30350: ABC transporter ATP-binding protein/permease [K16012]
  K4G22_30345: ABC transporter ATP-binding protein/permease [K16013]
  cydD (K4G22_14495): (GenBank) thiol reductant ABC exporter subunit CydD [K16014]
  K4G22_10345: ATP-binding cassette domain-containing protein [K18230]
  K4G22_12315: ATP-binding cassette domain-containing protein [K18230]
  K4G22_28010: ATP-binding cassette domain-containing protein [K18230]
